Urea cycle in Gaeumannomyces tritici R3-111a-1

Class: Nitrogen metabolism. Proteins placed by automatic annotation (unreviewed entries).

Sub-pathway: L-ornithine and urea from L-arginine
Step 1 of 1: arginase (EC 3.5.3.1). Genes: 20342998 (J3NMN4)
  L-arginine + H2O = urea + L-ornithine [RHEA:20569]
